# RNA processing > RNA surveillance > exosome complex > EXO9 core complex > component RRP42

Organism: Cucumis sativus L.
Source: MapMan bin assignment (PLAZA 5.0)

Genes assigned to this bin (1):
- CsaV3_1G001380

Identifier: 16.4.1.1.3
Parent bin: RNA processing > RNA surveillance > exosome complex > EXO9 core complex
